One subsystem of EMBL GEMs Amphibacillus marinus CGMCC 1 10434, a genome-scale metabolic model of Amphibacillus marinus CGMCC 1 10434: 5 reactions and 5 genes.
The model file names no subsystems; reactions are grouped by the subsystem or pathway that their identifiers have in BiGG, VMH, KEGG or MetaCyc, so a group may be only a fragment of its pathway.

reaction | equation | compartment | EC | gene rule | PMID
Malic enzyme (NAD) | L-Malate + NAD+ => CO2 + NADH + Pyruvate | cytosol | 1.1.1.39 | WP_091500038.1 | -
Malic enzyme (NADP) | L-Malate + NADP+ => CO2 + NADPH + Pyruvate | cytosol | 1.1.1.40 | WP_091500038.1 | -
Inorganic diphosphatase | H2O + Diphosphate => H+ + 2 Phosphate | cytosol | 3.6.1.1 | WP_091493670.1 or WP_091499197.1 or WP_091500030.1 | -
Inorganic triphosphatase | H2O + Inorganic triphosphate => H+ + Phosphate + Diphosphate | cytosol | 3.6.1.25 | WP_091499197.1 | -
Phosphoenolpyruvate carboxylase | CO2 + H2O + Phosphoenolpyruvate => H+ + Oxaloacetate + Phosphate | cytosol | 4.1.1.31 | WP_091498782.1 | -

Subsystem: Anaplerotic Reactions